Pxdc1
Organism: Rattus norvegicus (translated from human by orthology)
Identifier: Q4KLK8
Protein name: PX domain-containing protein 1

Regulation collected from pathway and interaction resources:
1. A0A0G2JSI8 regulates transcription of Pxdc1 [HTRIdb; PMID 20610535]